Organism: Oryza alta
Source: MapMan bin assignment (PLAZA 5.0)

Genes assigned to this bin (4):
GWHGAZTO006068, GWHGAZTO058376, GWHGAZTO005954, GWHGAZTO058256

MapMan bin: RNA biosynthesis > RNA polymerase II-dependent transcription > transcription co-activation > TAF module shared with SAGA/TFIId complexes > component TAF12
Identifier: 15.3.4.1.5
Parent bin: RNA biosynthesis > RNA polymerase II-dependent transcription > transcription co-activation > TAF module shared with SAGA/TFIId complexes
